MapMan bin: Enzyme classification > EC_3 hydrolases
Species: Cyanidioschyzon merolae
Database: MapMan bin assignment (Mercator4 X4, Ensembl Plants 39)
Identifier: 50.3
Parent bin: Enzyme classification
Child terms with annotated genes: Enzyme classification > EC_3 hydrolases > EC_3 > 1 hydrolase acting on ester bond (11); Enzyme classification > EC_3 hydrolases > EC_3 > 2 glycosylase (2); Enzyme classification > EC_3 hydrolases > EC_3 > 4 hydrolase acting on peptide bond (peptidase) (6); Enzyme classification > EC_3 hydrolases > EC_3 > 5 hydrolase acting on carbon-nitrogen bond, other than peptide bond (2); Enzyme classification > EC_3 hydrolases > EC_3 > 6 hydrolase acting on acid anhydride (12)

Enzyme classification > EC_3 hydrolases > EC_3 > 1 hydrolase acting on ester bond (11):
CMT362C CYME_CMC009C CYME_CMC095C CYME_CMD041C CYME_CMD080C CYME_CME127C CYME_CMH255C CYME_CMN038C CYME_CMQ397C CYME_CMT119C CYME_CMT511C

Enzyme classification > EC_3 hydrolases > EC_3 > 2 glycosylase (2):
CYME_CMF121C, CYME_CMF045C

Enzyme classification > EC_3 hydrolases > EC_3 > 4 hydrolase acting on peptide bond (peptidase) (6):
CMQ225C, CYME_CMC096C, CYME_CMI015C, CYME_CMN195C, CYME_CMS132C, CYME_CMS446C

Enzyme classification > EC_3 hydrolases > EC_3 > 5 hydrolase acting on carbon-nitrogen bond, other than peptide bond (2):
- CYME_CMA011C (probable aminoacylase I)
- CYME_CMP119C (GTP cyclohydrolase II / 3,4-dihydroxy-2-butanone 4-phosphate synthase)

Enzyme classification > EC_3 hydrolases > EC_3 > 6 hydrolase acting on acid anhydride (12):
CYME_CMC141C, CYME_CMG119C, CYME_CMH190C, CYME_CMM006C, CYME_CMM146C, CYME_CMN138C, CYME_CMO164C, CYME_CMQ243C, CYME_CMQ308C, CYME_CMR255C, CYME_CMR284C, CYME_CMT119C
